Ligand: SLIT2
Organism: Pan troglodytes

Receptors in cell-cell communication lists:
- APP (Amyloid-beta precursor protein): listed by ConnectomeDB2025; inferred from the human pair; PMID 28785723
- GPC1: listed by ConnectomeDB2025; inferred from the human pair; PMID 10364234, 11375980
- LRP1: listed by ConnectomeDB2025; inferred from the human pair; PMID 36028175
- PLXNA1: listed by ConnectomeDB2025; inferred from the human pair; PMID 25485759
- ROBO1: listed by ConnectomeDB2025; inferred from the human pair; PMID 10102268
- ROBO2: listed by ConnectomeDB2025; inferred from the human pair; PMID 29317497
- ROBO4: listed by ConnectomeDB2025; inferred from the human pair; PMID 15894287